Pathway: Chlorocyclohexane and chlorobenzene degradation - Pseudomonas yamanorum
KEGG pathway pym00361
Organism: Pseudomonas yamanorum (Prokaryotes > Bacteria > other Gammaproteobacteria > Pseudomonas)
The steps and any description are KEGG's general ones. This genome's genes are matched to them by orthology.
Class: Metabolism > Xenobiotics biodegradation and metabolism

Reactions:
Chloroacetic acid => Glycolate. Chloroacetic acid + H2O <=> Glycolate + Hydrochloric acid (R05287, EC 3.8.1.3). Catalysed by haloacetate dehalogenase: AK972_1722.
4-Chlorocatechol => 3-Chloro-cis,cis-muconate. 4-Chlorocatechol + Oxygen <=> 3-Chloro-cis,cis-muconate (R04258, EC 1.13.11.1). Catalysed by catechol 1,2-dioxygenase: AK972_5209.
3-Chloro-cis,cis-muconate => Protoanemonin. 3-Chloro-cis,cis-muconate <=> Protoanemonin + Hydrochloric acid + CO2 (R05390, EC 5.5.1.1). Catalysed by muconate cycloisomerase: AK972_5211.
Tetrachlorocatechol => Tetrachloro-cis,cis-muconate. Tetrachlorocatechol + Oxygen <=> Tetrachloro-cis,cis-muconate (R09134, EC 1.13.11.1). Catalysed by catechol 1,2-dioxygenase: AK972_5209.

Compounds on the reference map, across all species:
CO2; Succinate; Catechol; Phenol; Glycolate; Hydroquinone; 2-Hydroxymuconate semialdehyde; Benzene; 4-Chlorophenol; 2-Maleylacetate; 4-Chlorocatechol; Pentachlorophenol; 2,4-Dichlorophenol; Benzene-1,2,4-triol; 3,5-Dichlorocatechol; Tetrachlorohydroquinone; 2-Chloro-cis,cis-muconate; 3-Chloro-cis,cis-muconate; 2,4-Dichlorophenoxyacetate; 2,4-Dichloro-cis,cis-muconate; cis-1,2-Dihydrobenzene-1,2-diol; cis-4-Carboxymethylenebut-2-en-4-olide; 2-Chloro-2,5-dihydro-5-oxofuran-2-acetate; cis-2-Chloro-4-carboxymethylenebut-2-en-1,4-olide; trans-2-Chloro-4-carboxymethylenebut-2-en-1,4-olide; 3-Chlorocatechol; 6-Chlorobenzene-1,2,4-triol; 2-Chloromaleylacetate; 1,2,4-Trichlorobenzene; gamma-Pentachlorocyclohexene; 1,3,4,6-Tetrachloro-1,4-cyclohexadiene; 2,4,5-Trichloro-2,5-cyclohexadiene-1-ol; 2,5-Dichloro-2,5-cyclohexadiene-1,4-diol; 2,5-Dichlorohydroquinone; Chlorohydroquinone; 2,5-Dichlorophenol; cis,cis-4-Hydroxymuconic semialdehyde; Chloroacetic acid; beta-1,2,3,4,5,6-Hexachlorocyclohexane; delta-3,4,5,6-Tetrachlorocyclohexene; Chlorobenzene; Lindane; 4-Chlorophenoxyacetate; 5-Chloro-2-hydroxymuconic semialdehyde; Protoanemonin; cis-Acetylacrylate; 1,4-Dichlorobenzene; 3,6-Dichloro-cis-1,2-dihydroxycyclohexa-3,5-diene; 3,6-Dichlorocatechol; 2,5-Dichloro-cis,cis-muconate; 2,6-Dichlorophenol; 2,6-Dichlorohydroquinone; 2,4,6-Trichlorophenol; 2,3,6-Trichlorohydroquinone; 2,4,5-Trichlorophenoxyacetic acid; 2,4,5-Trichlorophenol; 5-Chloro-1,2,4-trihydroxybenzene; 2-Hydroxy-1,4-benzoquinone; 5,6-Dichloro-1,3-cyclohexadiene; 3,4,6-Trichlorocatechol; 3,4,6-Trichloro-cis-1,2-dihydroxycyclohexa-3,5-diene; 2,3,5-Trichloro-cis,cis-muconate; 2,5-Dichloro-carboxymethylenebut-2-en-4-olide; 2,5-Dichloro-4-oxohex-2-enedioate; 2-Chloro-3-oxoadipate; 3-Chloro-cis-1,2-dihydroxycyclohexa-3,5-diene; trans-4-Carboxymethylenebut-2-en-4-olide; 2,4-Dichloroaniline; 4-Chloroaniline; beta-2,3,4,5,6-Pentachlorocyclohexanol; beta-2,3,5,6-Tetrachloro-1,4-cyclohexanediol; 3-Chloro-2-hydroxymuconic semialdehyde; 1,2,3,4-Tetrachlorobenzene; cis-Chlorobenzene dihydrodiol; Tetrachlorocatechol; Tetrachloro-cis,cis-muconate; 2,3,5-Trichlorodienelactone; 2,3,5-Trichloromaleylacetate; 2,4-Dichloro-3-oxoadipate; Chloranil; 2,6-Dichloro-p-benzoquinone; 2,5-Dichloro-p-benzoquinone; 5-Chloro-2-hydroxy-p-benzoquinone

Related pathways:
Citrate cycle (TCA cycle); Benzoate degradation; Glyoxylate and dicarboxylate metabolism
